Carbohydrate-active enzymes of one genome, by CAZy family (locus or protein name [GenBank protein]).
Glycoside Hydrolases (GH) in 35 proteins; GlycosylTransferases (GT) in 29 proteins; Carbohydrate Esterases (CE) in 3 proteins; Carbohydrate-Binding Modules (CBM) in 13 proteins

GH1
  N596_09040 [AGY40872.1]
  N596_05630 [AGY40279.1]
  N596_08780 [AGY40823.1]
GH2+CBM71+CBM71
  N596_06670 [AGY40468.1]
GH3
  N596_01530 [AGY39510.1]
GH8
  N596_08320 [AGY40742.1]
GH13
  N596_05885 [AGY40322.1]
  N596_01525 [AGY39509.1]
  N596_01565 [AGY39516.1]
  N596_03925 [AGY39950.1]
  N596_05580 [AGY40271.1]
  N596_05585 (fragment) [AGY41037.1]
GH20
  N596_08245 [AGY40727.1]
GH20+GH20+GH20
  N596_08945 [AGY40855.1]
GH23
  N596_02500 [AGY39690.1]
GH25
  N596_04295 [AGY40022.1]
GH29
  N596_06665 [AGY40467.1]
GH31
  N596_01560 [AGY39515.1]
GH32
  N596_05425 [AGY40242.1]
  N596_00385 [AGY39294.1]
GH35
  N596_07570 [AGY40610.1]
GH36
  N596_01505 [AGY39505.1]
GH38
  N596_08235 [AGY40725.1]
GH73
  N596_02695 [AGY39724.1]
GH77
  N596_06950 [AGY40521.1]
GH85+CBM32
  N596_06215 [AGY40387.1]
GH92
  N596_08225 [AGY40723.1]
GH95
  N596_04850 [AGY40130.1]
GH125
  N596_08230 [AGY40724.1]
GT1
  N596_02155 [AGY39626.1]
GT2
  N596_08315 [AGY40741.1]
  N596_05495 [AGY40254.1]
  N596_03730 [AGY39911.1]
  N596_06435 [AGY40426.1]
  N596_03745 [AGY39914.1]
  N596_02145 [AGY39624.1]
  N596_03760 [AGY39917.1]
  N596_03765 [AGY39918.1]
  N596_03785 [AGY39922.1]
  N596_06780 [AGY40489.1]
GT4
  N596_04470 [AGY40057.1]
  N596_03750 [AGY39915.1]
  N596_04475 [AGY40058.1]
  N596_06355 [AGY40411.1]
  N596_06790 [AGY40491.1]
GT5
  N596_01065 [AGY39421.1]
GT8
  N596_06350 [AGY40410.1]
GT26
  N596_06795 [AGY40492.1]
GT28
  N596_00280 [AGY39273.1]
GT35
  N596_06945 [AGY40520.1]
GT51
  N596_06715 [AGY40476.1]
  N596_08290 [AGY40736.1]
  N596_09595 [AGY40974.1]
GT113
  N596_06750 [AGY40483.1]
GT119
  N596_04290 [AGY40021.1]
  N596_04200 [AGY40003.1]
GT125
  N596_06760 [AGY40485.1]
GTnc
  N596_03770 [AGY39919.1]
CE4
  N596_01445 [AGY39494.1]
CE7
  N596_02455 [AGY39681.1]
CE9
  N596_09490 [AGY40953.1]
CBM34+GH13
  N596_03150 [AGY39806.1]
CBM41+CBM41+CBM48+GH13
  N596_05315 [AGY40221.1]
CBM41+CBM48+GH13
  N596_03580 [AGY39881.1]
CBM48+GH13
  N596_01050 [AGY39418.1]
CBM50
  N596_07100 [AGY40550.1]
  N596_07775 [AGY40650.1]
CBM50+GHnc
  N596_07120 [AGY40554.1]
CBM68+CBM48+GH13
  N596_06985 [AGY40527.1]

Together, these records describe Streptococcus ilei I-G2.